Trehalose biosynthesis in Deinococcus grandis

Class: Glycan biosynthesis. Proteins placed by automatic annotation (unreviewed entries).

Other members. Genes: DEIGR_100889 (A0A124BRD1)
